Organism: Punica granatum
Source: MapMan bin assignment (PLAZA 5.0)

Genes assigned to this bin (2):
- PGR042G0026
- PGR031G3038

MapMan bin: Photosynthesis > photophosphorylation > photosystem II > assembly > assembly factor (PAM68)
Identifier: 1.1.1.3.14
Parent bin: Photosynthesis > photophosphorylation > photosystem II > assembly
